# Cyanoamino acid metabolism - Pseudomonas paraeruginosa PA7
KEGG pathway pap00460
Organism: Pseudomonas paraeruginosa PA7 (Prokaryotes > Bacteria > other Gammaproteobacteria > Pseudomonas)
Projected from a reference pathway through KEGG orthologs, so not all of it need apply to this organism.
Class: Metabolism > Metabolism of other amino acids

Reactions
alpha-Aminopropiononitrile => Alanine. alpha-Aminopropiononitrile + 2 H2O <=> Alanine + Ammonia (R03542, EC 3.5.5.1). Catalysed by nitrilase: PSPA7_3027.
gamma-Amino-gamma-cyanobutanoate => Glutamate. gamma-Amino-gamma-cyanobutanoate + 2 H2O <=> Glutamate + Ammonia (R01887, EC 3.5.5.1). Catalysed by nitrilase: PSPA7_3027.
L-Asparagine => L-Aspartate. L-Asparagine + H2O <=> L-Aspartate + Ammonia (R00485, EC 3.5.1.1). Catalysed by L-asparaginase: ansA (PSPA7_2988).
3-Cyano-L-alanine => gamma-Glutamyl-beta-cyanoalanine. 3-Cyano-L-alanine + L-Glutamate <=> gamma-Glutamyl-beta-cyanoalanine + H2O (R03970, EC 2.3.2.2). Catalysed by gamma-glutamyltranspeptidase / glutathione hydrolase: PSPA7_0244, ggt2 (PSPA7_0455), ggt1 (PSPA7_4047).
3-Aminopropiononitrile => gamma-Glutamyl-beta-aminopropiononitrile. 3-Aminopropiononitrile + L-Glutamate <=> gamma-Glutamyl-beta-aminopropiononitrile + H2O (R03971, EC 2.3.2.2). Catalysed by gamma-glutamyltranspeptidase / glutathione hydrolase: PSPA7_0244, ggt2, ggt1.
Dhurrin => (S)-4-Hydroxymandelonitrile. Dhurrin + H2O <=> (S)-4-Hydroxymandelonitrile + beta-D-Glucose (R10035, EC 3.2.1.21). Catalysed by beta-glucosidase: PSPA7_3580; beta-glucosidase: PSPA7_2629.
Glycine <=> L-Serine. 5,10-Methylenetetrahydrofolate + Glycine + H2O <=> Tetrahydrofolate + L-Serine (R00945, EC 2.1.2.1). Catalysed by glycine hydroxymethyltransferase: glyA2 (PSPA7_2807), glyA3 (PSPA7_5243), glyA1 (PSPA7_6203).
Glycine => Hydrogen cyanide. Glycine + 2 Acceptor <=> Hydrogen cyanide + CO2 + 2 Reduced acceptor (R05704, EC 1.4.99.5). Catalysed by hydrogen cyanide synthase HcnA: hcnA (PSPA7_3103); hydrogen cyanide synthase HcnB: hcnB (PSPA7_3102); hydrogen cyanide synthase HcnC: hcnC (PSPA7_3101).
Prunasin => Mandelonitrile. Prunasin + H2O <=> Mandelonitrile + D-Glucose (R02558, EC 3.2.1.21). Catalysed by beta-glucosidase: PSPA7_3580; beta-glucosidase: PSPA7_2629.
Amygdalin => Prunasin. Prunasin + D-Glucose <=> Amygdalin + H2O (R02985, EC 3.2.1.21). Catalysed by beta-glucosidase: PSPA7_3580; beta-glucosidase: PSPA7_2629.
Lotaustralin => (2R)-2-Hydroxy-2-methylbutanenitrile. Lotaustralin + H2O <=> (2R)-2-Hydroxy-2-methylbutanenitrile + beta-D-Glucose (R10039, EC 3.2.1.21). Catalysed by beta-glucosidase: PSPA7_3580; beta-glucosidase: PSPA7_2629.
Linamarin => Acetone cyanohydrin. Linamarin + H2O <=> Acetone cyanohydrin + beta-D-Glucose (R10040, EC 3.2.1.21). Catalysed by beta-glucosidase: PSPA7_3580; beta-glucosidase: PSPA7_2629.
